Acetoin degradation in Nocardioides marmotae

Class: Ketone degradation. Proteins placed by automatic annotation (unreviewed entries).

Other members. Genes: GGQ22_00870 (A0A6I3J434)
